# Protein modification > lipidation > glycophosphatidylinositol (GPI) anchor addition > GPI pre-assembly > phosphodiesterase (PIG-O)

Organism: Medicago truncatula
Source: MapMan bin assignment (PLAZA 5.0)

Genes assigned to this bin (1):
- Medtr4g123557

Identifier: 18.3.4.1.8
Parent bin: Protein modification > lipidation > glycophosphatidylinositol (GPI) anchor addition > GPI pre-assembly
